One subsystem of EMBL GEMs Pelagibaca abyssi JLT2014, a genome-scale metabolic model of Pelagibaca abyssi JLT2014: 11 reactions and 10 genes.
The model file names no subsystems; reactions are grouped by the subsystem or pathway that their identifiers have in BiGG, VMH, KEGG or MetaCyc, so a group may be only a fragment of its pathway.

1. Murein D,D-carboxypeptidase (murein5p3p) (periplasm), EC 3.4.16.4
   H2O + Two linked disacharide pentapeptide and tripeptide murein units (uncrosslinked, middle of chain) => D-Alanine + Two linked disacharide tetrapeptide and tripeptide murein units (uncrosslinked, middle of chain)  (periplasm)
   Genes: WP_076696885.1 or WP_076697079.1 or WP_076703063.1

2. Murein polymerizing transglycosylase
   2 Undecaprenyl-diphospho-N-acetylmuramoyl-(N-acetylglucosamine)-L-ala-D-glu-meso-2,6-diaminopimeloyl-D-ala-D-ala [cytosol] => 2 H+ [cytosol] + 2 Undecaprenyl diphosphate [cytosol] + Two linked disacharide pentapeptide murein units (uncrosslinked, middle of chain) [periplasm]
   Genes: WP_076696110.1 or WP_076700729.1 or WP_076705217.1 or WP_083716862.1 or (WP_076696878.1 and WP_076700729.1)

3. Murein crosslinking transpeptidase 1A:(A2pm->D-ala) (periplasm)
   Two linked disacharide pentapeptide murein units (uncrosslinked, middle of chain) => D-Alanine + Two disacharide linked murein units, pentapeptide crosslinked tetrapeptide (A2pm->D-ala) (middle of chain)  (periplasm)
   Genes: WP_076701914.1

4. Murein D,D-carboxypeptidase (murein5px4p) (periplasm), EC 3.4.16.4
   H2O + Two disacharide linked murein units, pentapeptide crosslinked tetrapeptide (A2pm->D-ala) (middle of chain) => D-Alanine + Two disacharide linked murein units, tetrapeptide corsslinked tetrapeptide (A2pm->D-ala) (middle of chain)  (periplasm)
   Genes: WP_076696885.1 or WP_076697079.1 or WP_076703063.1

5. Murein crosslinking transpeptidase 1B:(A2pm->A2pm) (periplasm)
   Two linked disacharide pentapeptide murein units (uncrosslinked, middle of chain) => D-Alanyl-D-alanine + Two disacharide linked murein units, pentapeptide corsslinked tripeptide (A2pm->A2pm) (middle of chain)  (periplasm)
   Genes: WP_076701914.1

6. Murein L,D-carboxypeptidase (murein5px3p) (periplasm), EC 3.4.17.13
   H2O + Two disacharide linked murein units, pentapeptide corsslinked tripeptide (A2pm->A2pm) (middle of chain) => D-Alanyl-D-alanine + Two disacharide linked murein units, tripeptide crosslinked tripeptide (A2pm->A2pm) (middle of chain)  (periplasm)

7. Murein D,D-carboxypeptidase (murein5p5p) (periplasm), EC 3.4.16.4
   H2O + Two linked disacharide pentapeptide murein units (uncrosslinked, middle of chain) => D-Alanine + Two linked disacharide pentapeptide and tetrapeptide murein units (uncrosslinked, middle of chain)  (periplasm)
   Genes: WP_076696885.1 or WP_076697079.1 or WP_076703063.1

8. Murein D,D-carboxypeptidase (murein5p4p) (periplasm), EC 3.4.16.4
   H2O + Two linked disacharide pentapeptide and tetrapeptide murein units (uncrosslinked, middle of chain) => D-Alanine + Two linked disacharide tetrapeptide murein units (uncrosslinked, middle of chain)  (periplasm)
   Genes: WP_076696885.1 or WP_076697079.1 or WP_076703063.1

9. Murein polymerizing transglycosylase 2 (three linked units)
   Undecaprenyl-diphospho-N-acetylmuramoyl-(N-acetylglucosamine)-L-ala-D-glu-meso-2,6-diaminopimeloyl-D-ala-D-ala [cytosol] + Two linked disacharide pentapeptide murein units (uncrosslinked, middle of chain) [periplasm] => H+ [cytosol] + Undecaprenyl diphosphate [cytosol] + Three linked disacharide pentapeptide murein units (uncrosslinked, middle of chain) [periplasm]
   Genes: WP_076700729.1 or WP_076700846.1 or (WP_076696878.1 and WP_076700729.1)

10. Murein crosslinking transpeptidase 1A:(A2pm->D-ala) (periplasm)
   Three linked disacharide pentapeptide murein units (uncrosslinked, middle of chain) => 2 D-Alanine + Three disacharide linked murein units (pentapeptide crosslinked tetrapeptide (A2pm->D-ala) tetrapeptide corsslinked tetrapeptide (A2pm->D-ala)) (middle of chain)  (periplasm)
   Genes: WP_076701914.1

11. Murein D,D-carboxypeptidase (murein5px4px4p) (periplasm), EC 3.4.16.4
   H2O + Three disacharide linked murein units (pentapeptide crosslinked tetrapeptide (A2pm->D-ala) tetrapeptide corsslinked tetrapeptide (A2pm->D-ala)) (middle of chain) => D-Alanine + Three disacharide linked murein units (tetrapeptide crosslinked tetrapeptide (A2pm->D-ala) & tetrapeptide corsslinked tetrapeptide (A2pm->D-ala)) (middle of chain)  (periplasm)
   Genes: WP_076696885.1 or WP_076697079.1 or WP_076703063.1

Subsystem: Murein Biosynthesis